Cytoskeleton organisation > microtubular network > microtubule dynamics > microtubule (MT) plus-end-tracking > MT plus-end-tracking protein (EB1)
Brachypodium distachyon, MapMan bin assignment (PLAZA 5.0)

Identifier: 20.1.5.1.1
Parent bin: Cytoskeleton organisation > microtubular network > microtubule dynamics > microtubule (MT) plus-end-tracking

Genes assigned to this bin (2):
- LOC100836883 (microtubule-associated protein RP/EB family member 1C)
- LOC100822812 (microtubule-associated protein RP/EB family member 1A)
